Glycolysis in Arthrobacter crystallopoietes BAB-32

Class: Carbohydrate degradation. Proteins placed by automatic annotation (unreviewed entries).

Sub-pathway: D-glyceraldehyde 3-phosphate and glycerone phosphate from D-glucose
Step 2 of 4: glucose-6-phosphate isomerase (EC 5.3.1.9). Genes: pgi (D477_001919, N1UZU0)
  alpha-D-glucose 6-phosphate = beta-D-fructose 6-phosphate [RHEA:11816]
Step 4 of 4: fructose-bisphosphate aldolase (EC 4.1.2.13). Genes: D477_000964 (N1V097)
  beta-D-fructose 1,6-bisphosphate = D-glyceraldehyde 3-phosphate + dihydroxyacetone phosphate [RHEA:14729]

Sub-pathway: D-glyceraldehyde 3-phosphate from glycerone phosphate
Step 1 of 1: triose-phosphate isomerase (EC 5.3.1.1). Genes: tpiA (D477_001889, N1V3J3)
  D-glyceraldehyde 3-phosphate = dihydroxyacetone phosphate [RHEA:18585]

Sub-pathway: pyruvate from D-glyceraldehyde 3-phosphate
Step 2 of 5: phosphoglycerate kinase (EC 2.7.2.3). Genes: pgk (D477_001884, N1V7E1)
  (2R)-3-phosphoglycerate + ATP = (2R)-3-phospho-glyceroyl phosphate + ADP [RHEA:14801]
Step 3 of 5: phosphoglycerate mutase (2,3-diphosphoglycerate-dependent) (EC 5.4.2.11); phosphoglycerate mutase (2,3-diphosphoglycerate-independent) (EC 5.4.2.12). Genes: gpmA (D477_003893, N1VB14)
  (2R)-2-phosphoglycerate = (2R)-3-phosphoglycerate [RHEA:15901]
Step 4 of 5: phosphopyruvate hydratase (EC 4.2.1.11). Genes: eno (D477_020573, N1UX89)
  (2R)-2-phosphoglycerate = phosphoenolpyruvate + H2O [RHEA:10164]
Step 5 of 5: pyruvate kinase (EC 2.7.1.40). Genes: D477_018591 (N1UQS7), D477_001674 (N1V7A8), D477_001324 (N1V7B8)
  pyruvate + ATP = phosphoenolpyruvate + ADP + H(+) [RHEA:18157]

Not placed at a step:
Other members. Genes: D477_013751 (N1UTC9), D477_013756 (N1V0S2)
